Cadherin signaling - Rhipicephalus sanguineus (brown dog tick)
KEGG pathway rsan04519
Organism: Rhipicephalus sanguineus (brown dog tick) (Eukaryotes > Animals > other Arthropods > Chelicerates)
Projected from a reference pathway through KEGG orthologs, so not all of it need apply to this organism.

Interactions and regulation (reference wiring, genes placed by orthology)
  The complex of Abi + Hem + Sra-1 activates Arpc5 group (Arpc5, Arpc4, Arpc3A, Arp3, Arp2, Arpc2, 119399225 [ARPC1A_B], 119400480 [ARPC1A_B]).
  Arpc5 group activates 119387909 [ACTB_G1]/119400476 [ACTB_G1].
  119388099 [WNT4] group (119388099 [WNT4], 119387163 [WNT1], 119396283 [WNT5], 119387060 [WNT6], 119387164 [WNT6], 119379890 [WNT8], 119385099 [WNT9], 119385807 [WNT9]) activates the complex of arr + fz2 group (fz2, fz, 119396697 [FZD9_10], 119396122 [FZD4]).
  The complex of arr + fz2 group activates 119389519 [DVL].
  119389519 [DVL] inhibits the complex of 119378289 [GSK3B]/119393653 [GSK3B]/119399978 [GSK3B] + 119399863 [AXIN2] + 119393317 [APC].
  p120ctn activates Vav.
  p120ctn inhibits 119371888 [RHOA] group (119371888 [RHOA], 119372096 [RHOA], 119372184 [RHOA], 119372272 [RHOA], 119372371 [RHOA], 119372462 [RHOA], 119372556 [RHOA], 119372664 [RHOA], 119372796 [RHOA], 119372953 [RHOA], 119373109 [RHOA], 119373231 [RHOA], 119373318 [RHOA], 119373410 [RHOA], 119373498 [RHOA], 119373591 [RHOA], 119373778 [RHOA], 119373871 [RHOA], 119373969 [RHOA], 119375894 [RHOA], 119375895 [RHOA], 119377034 [RHOA], 119377135 [RHOA], 119378870 [RHOA], 119381321 [RHOA], 119382732 [RHOA], 119382745 [RHOA], 119382753 [RHOA], 119382761 [RHOA], 119404939 [RHOA], 119407218 [RHOA], 119407220 [RHOA], 119407221 [RHOA]).
  Vav activates Cdc42 and Rac1 group (Rac1, 119374363 [RAC1], 119386569 [RAC1], 119386943 [RAC1], 119407217 [RAC1]).
  119371888 [RHOA] group activates 119372090 [ROCK1].
  119372090 [ROCK1] indirectly activates 119396275 [IKBKA].
  119396275 [IKBKA] activates 119401458 [NFKBIA] by phosphorylation.
  arm indirectly activates arm.
  arm dissociates from alpha-Cat.
  arm activates the complex of 119393871 [TCF7L2] + nej.
  alpha-Cat inhibits 119396275 [IKBKA].
  119378289 [GSK3B]/119393653 [GSK3B]/119399978 [GSK3B] inhibits arm by phosphorylation.
  119399863 [AXIN2] activates the complex of 119378289 [GSK3B]/119393653 [GSK3B]/119399978 [GSK3B] + 119393317 [APC] + 119379392 [CSNK1A].
  p120ctn activates 119377885 [ARHGAP35].
  119377885 [ARHGAP35] inhibits 119371888 [RHOA] group.
  arm binds alpha-Cat.
  alpha-Cat binds jub, 119387909 [ACTB_G1]/119400476 [ACTB_G1] and pyd group (pyd, Vinc, Actn, 119376177 [AF6], 119378004 [AF6]).
  alpha-Cat activates Mer.
  jub indirectly activates the complex of scalloped + yki.
  jub inhibits the complex of wts + 119391179 [MOB1]/119395702 [MOB1].
  The complex of wts + 119391179 [MOB1]/119395702 [MOB1] inhibits the complex of scalloped + yki by phosphorylation.
  pyd group binds 119387909 [ACTB_G1]/119400476 [ACTB_G1].
  Mer activates the complex of 119373712 [SAV1] + hpo.
  The complex of 119373712 [SAV1] + hpo activates wts by phosphorylation.
  Egfr indirectly activates Ras85D/119387201 [MRAS].
  Dsor1/119385920 [MAP2K2] activates 119375236 [ERK]/119390112 [ERK] by phosphorylation.
  The complex of Abi + Hem + Sra-1 activates Arpc5 group.
  119387909 [ACTB_G1]/119400476 [ACTB_G1] indirectly activates Rdl group (Rdl, 119382983 [GABRA], 119382984 [GABRA], 119382985 [GABRA], 119382981 [GABRB], 119393668 [GABRB]).
  119405346 [SHOC2] activates Ras85D/119387201 [MRAS].
  Cad99C binds the complex of Tmhs/119394463 [LHFPL] + 119381634 [TMC]/119399362 [TMC]/119400489 [TMC] + Cib2.
  119383095 [USH1C]/119400023 [USH1G] binds Myo31DF group (Myo31DF, Myo61F, ck, 119387371 [MYO1], 119393817 [MYO1]).
  119388099 [WNT4] group activates the complex of arr + fz2 group.
  The complex of arr + fz2 group indirectly activates arm.
  arm activates the complex of 119393871 [TCF7L2] + nej.
  119382397 [DCHS1_2] binds ft/119397454 [FAT4].
  ft/119397454 [FAT4] binds the complex of 119405994 [MPDZ] + sdt and 119391177 [RERE].
  stan binds the complex of stan + Vang.
  119382356 [FAT1_3] binds 119391177 [RERE], Abi/Hem/Sra-1 and ena.
  Vang activates 119396358 [PRICKLE].
  119396283 [WNT5] activates the complex of stan + fz2 group.
  The complex of stan + fz2 group activates the complex of 119389519 [DVL] + dgo.
  The complex of 119389519 [DVL] + dgo activates DAAM.
  The complex of 119389519 [DVL] + dgo indirectly activates Rac1 group.
  DAAM dissociates from 119371888 [RHOA] group.
  119371888 [RHOA] group indirectly activates bsk.
  Rac1 group indirectly activates bsk.

Genes
  p120ctn (119405035): catenin delta-2 isoform X2 [K23491]
  Vav (119399346): protein vav isoform X1 [K05730]
  Cdc42 (119389307): cdc42 homolog [K04393]
  119374363: ras-related C3 botulinum toxin substrate 1 [K04392]
  119386569: ras-related C3 botulinum toxin substrate 1 [K04392]
  119386943: ras-related protein Rac1 [K04392]
  Rac1 (119399522): ras-related protein Rac1 [K04392]
  119407217: ras-like GTP-binding protein rhoA [K04392]
  119371888: ras-like GTP-binding protein Rho1 isoform X2 [K04513]
  119372096: ras-like GTP-binding protein RHO [K04513]
  119372184: ras-like GTP-binding protein Rho1 [K04513]
  119372272: ras-like GTP-binding protein RHO [K04513]
  119372371: ras-like GTP-binding protein Rho1 [K04513]
  119372462: ras-like GTP-binding protein RHO [K04513]
  119372556: ras-like GTP-binding protein Rho1 [K04513]
  119372664: rho-related GTP-binding protein RhoC [K04513]
  119372796: uncharacterized protein LOC119372796 [K04513]
  119372953: uncharacterized protein LOC119372953 [K04513]
  119373109: ras-like GTP-binding protein Rho1 [K04513]
  119373231: ras-like GTP-binding protein Rho1 [K04513]
  119373318: ras-like GTP-binding protein rhoA [K04513]
  119373410: ras-like GTP-binding protein Rho1 [K04513]
  119373498: ras-like GTP-binding protein Rho1 [K04513]
  119373591: ras-like GTP-binding protein RHO [K04513]
  119373778: rho-related protein racB [K04513]
  119373871: ras-like GTP-binding protein Rho1 [K04513]
  119373969: ras-like GTP-binding protein rhoA [K04513]
  119375894: ras-like GTP-binding protein Rho1 [K04513]
  119375895: rho-related GTP-binding protein RhoC-like [K04513]
  119377034: ras-like GTP-binding protein Rho1 [K04513]
  119377135: rho-related GTP-binding protein RhoA-B [K04513]
  119378870: ras-like GTP-binding protein rhoA [K04513]
  119381321: ras-related C3 botulinum toxin substrate 3-like [K04513]
  119382732: ras-like GTP-binding protein RHO [K04513]
  119382745: ras-like GTP-binding protein Rho1 [K04513]
  119382753: ras-like GTP-binding protein Rho1 [K04513]
  119382761: ras-like GTP-binding protein Rho1 [K04513]
  119404939: ras-like GTP-binding protein Rho1 [K04513]
  119407218: ras-like GTP-binding protein rhoA isoform X2 [K04513]
  119407220: ras-like GTP-binding protein rhoA [K04513]
  119407221: ras-like GTP-binding protein Rho1 [K04513]
  119372090: rho-associated protein kinase 1 [K04514; EC 2.7.11.39]
  arm (119378984): armadillo segment polarity protein [K02105]
  119388099: protein Wnt-1 [K00408]
  119396283: protein Wnt-5b [K00444]
  119387060: LOW QUALITY PROTEIN: protein Wnt-6-like [K00445]
  119387164: protein Wnt-6 [K00445]
  119379890: protein Wnt-8a [K00714]
  119385099: protein Wnt-9a [K01064]
  119385807: protein Wnt-9a [K01064]
  119387163: protein Wnt-1 isoform X1 [K03209]
  119396122: frizzled-4 [K02354]
  fz2 (119379000): frizzled-5 [K02375]
  fz (119378946): frizzled-2 [K02432]
  119396697: LOW QUALITY PROTEIN: frizzled-10-like [K02842]
  arr (119382309): low-density lipoprotein receptor-related protein 6 isoform X1 [K03068]
  119389519: segment polarity protein dishevelled homolog DVL-3 isoform X1 [K02353]
  119378289: putative glycogen synthase kinase-3 homolog [K03083; EC 2.7.11.26]
  119393653: glycogen synthase kinase-3 beta isoform X1 [K03083; EC 2.7.11.26]
  119399978: glycogen synthase kinase-3 [K03083; EC 2.7.11.26]
  119399863: LOW QUALITY PROTEIN: axin-1-like [K04385]
  119393317: mucin-5AC isoform X1 [K02085]
  119393871: transcription factor 7-like 2 isoform X1 [K04491]
  nej (119382568): histone lysine acetyltransferase CREBBP isoform X1 [K04498; EC 2.3.1.48]
  alpha-Cat (119379117): catenin alpha isoform X1 [K05691]
  119396275: inhibitor of nuclear factor kappa-B kinase subunit alpha [K04467; EC 2.7.11.10]
  119401458: NF-kappa-B inhibitor cactus isoform X1 [K04734]
  Mer (119389949): merlin isoform X1 [K16684]
  119391179: MOB kinase activator 1B [K06685]
  119395702: MOB kinase activator-like 1 [K06685]
  wts (119397116): LOW QUALITY PROTEIN: serine/threonine-protein kinase LATS1-like [K08791; EC 2.7.11.1]
  hpo (119373970): serine/threonine-protein kinase 3 [K04412]
  119373712: scaffold protein salvador [K16686]
  yki (119387853): transcriptional coactivator YAP1 isoform X1 [K16687]
  scalloped (119403096): transcriptional enhancer factor TEF-1-like isoform X1 [K09448]
  jub (119377573): Wilms tumor protein 1-interacting protein homolog [K16682]
  119387909: actin-5C [K05692]
  119400476: actin, clone 403 [K05692]
  119376177: afadin-like isoform X1 [K05702]
  119378004: afadin isoform X1 [K05702]
  pyd (119394522): tight junction protein ZO-1 [K05701]
  Vinc (119405277): vinculin isoform X1 [K05700]
  Actn (119374128): alpha-actinin isoform X2 [K05699]
  119377885: rho GTPase-activating protein 190-like [K05732]
  Egfr (119387318): epidermal growth factor receptor isoform X2 [K04361; EC 2.7.10.1]
  119399215: tyrosine-protein kinase receptor torso-like [K04362; EC 2.7.10.1]
  119399839: tyrosine kinase receptor Cad96Ca [K04362; EC 2.7.10.1]
  Cad96Ca (119403696): tyrosine kinase receptor Cad96Ca [K04362; EC 2.7.10.1]
  119396274: hepatocyte growth factor receptor isoform X1 [K05099; EC 2.7.10.1]
  119397247: hepatocyte growth factor receptor-like [K05099; EC 2.7.10.1]
  119397461: hepatocyte growth factor receptor [K05099; EC 2.7.10.1]
  119381619: vascular endothelial growth factor receptor 1 [K05097; EC 2.7.10.1]
  Ras85D (119404019): GTPase HRas [K07827]
  119387201: ras-related protein M-Ras isoform X3 [K07831]
  Dsor1 (119387467): dual specificity mitogen-activated protein kinase kinase 1 [K04368; EC 2.7.12.2]
  119385920: dual specificity mitogen-activated protein kinase kinase 1-like [K04369; EC 2.7.12.2]
  119375236: mitogen-activated protein kinase 1 [K04371; EC 2.7.11.24]
  119390112: mitogen-activated protein kinase 1 [K04371; EC 2.7.11.24]
  119405346: leucine-rich repeat protein SHOC-2 isoform X1 [K19613]
  14-3-3zeta (119383985): 14-3-3 protein zeta isoform X1 [K16197]
  14-3-3epsilon (119389865): 14-3-3 protein epsilon [K06630]
  Hem (119405251): membrane-associated protein Hem isoform X1 [K05750]
  Abi (119393562): abl interactor 2 isoform X1 [K05751]
  Sra-1 (119383243): cytoplasmic FMR1-interacting protein isoform X2 [K05749]
  Arp2 (119374140): actin-related protein 2 [K17260]
  Arp3 (119378930): actin-related protein 3 [K18584]
  119399225: LOW QUALITY PROTEIN: actin-related protein 2/3 complex subunit 1B-A-like [K05757]
  119400480: actin-related protein 2/3 complex subunit 1A [K05757]
  Arpc2 (119387177): actin-related protein 2/3 complex subunit 2 [K05758]
  Arpc3A (119389415): uncharacterized protein DDB_G0284459 isoform X2 [K05756]
  Arpc4 (119396046): LOW QUALITY PROTEIN: actin-related protein 2/3 complex subunit 4-like [K05755]
  Arpc5 (119391976): actin-related protein 2/3 complex subunit 5 isoform X1 [K05754]
  Fak (119407146): LOW QUALITY PROTEIN: focal adhesion kinase 1-like [K05725; EC 2.7.10.2]
  119379392: casein kinase I isoform X1 [K08957; EC 2.7.11.1]
  119375037: LOW QUALITY PROTEIN: disintegrin and metalloproteinase domain-containing protein 10-like [K06704; EC 3.4.24.81]
  119381865: disintegrin and metalloproteinase domain-containing protein 10 [K06704; EC 3.4.24.81]
  119393090: disintegrin and metalloproteinase domain-containing protein 10-like [K06704; EC 3.4.24.81]
  119393092: disintegrin and metalloproteinase domain-containing protein 10 [K06704; EC 3.4.24.81]
  119393264: disintegrin and metalloproteinase domain-containing protein 10 [K06704; EC 3.4.24.81]
  119394647: disintegrin and metalloproteinase domain-containing protein 10-like [K06704; EC 3.4.24.81]
  119394802: disintegrin and metalloproteinase domain-containing protein 10-like [K06704; EC 3.4.24.81]
  119394815: LOW QUALITY PROTEIN: disintegrin and metalloproteinase domain-containing protein 10 homolog [K06704; EC 3.4.24.81]
  119394848: disintegrin and metalloproteinase domain-containing protein 10 [K06704; EC 3.4.24.81]
  119394854: disintegrin and metalloproteinase domain-containing protein 10 [K06704; EC 3.4.24.81]
  119394903: disintegrin and metalloproteinase domain-containing protein 10-like [K06704; EC 3.4.24.81]
  119394905: disintegrin and metalloproteinase domain-containing protein 10 [K06704; EC 3.4.24.81]
  119394920: LOW QUALITY PROTEIN: disintegrin and metalloproteinase domain-containing protein 10 [K06704; EC 3.4.24.81]
  119397371: disintegrin and metalloproteinase domain-containing protein 10-like [K06704; EC 3.4.24.81]
  119374537: presenilin-1 isoform X1 [K04505; EC 3.4.23.-]
  119397436: presenilin-2 [K04522; EC 3.4.23.-]
  119397604: presenilin-2 [K04522; EC 3.4.23.-]
  119377907: LOW QUALITY PROTEIN: gamma-secretase subunit PEN-2-like [K06170]
  119401288: gamma-secretase subunit PEN-2 [K06170]
  Nct (119394842): nicastrin [K06171]
  119386940: gamma-secretase subunit Aph-1 [K06172]
  119393088: gamma-secretase subunit Aph-1 [K06172]
  119405357: gamma-secretase subunit Aph-1 [K06172]
  119374148: serine/threonine-protein phosphatase PP1-beta catalytic subunit [K06269; EC 3.1.3.16]
  119391082: serine/threonine-protein phosphatase alpha-2 isoform [K06269; EC 3.1.3.16]
  119406361: serine/threonine-protein phosphatase PP1-gamma catalytic subunit B-like [K06269; EC 3.1.3.16]
  dnt (119386238): tyrosine-protein kinase RYK [K05128; EC 2.7.10.1]
  119378333: mitogen-activated protein kinase 14A [K04441; EC 2.7.11.24]
  119382983: gamma-aminobutyric acid receptor subunit alpha-6 [K05175]
  119382984: gamma-aminobutyric acid receptor alpha-like [K05175]
  119382985: gamma-aminobutyric acid receptor alpha-like [K05175]
  Rdl (119382980): gamma-aminobutyric acid receptor subunit beta isoform X1 [K05181]
  119382981: gamma-aminobutyric acid receptor subunit beta-like [K05181]
  119393668: glycine receptor subunit alpha-1 [K05181]
  Cad99C (119394029): cadherin-99C [K16500]
  119383095: polyhomeotic-proximal chromatin protein isoform X1 [K21877]
  119400023: Usher syndrome type-1G protein homolog [K21878]
  ck (119387061): LOW QUALITY PROTEIN: myosin-VIIa-like [K10359]
  Myo31DF (119386949): unconventional myosin-Id-like [K10356]
  119387371: unconventional myosin-Ie isoform X1 [K10356]
  Myo61F (119389618): unconventional myosin IC isoform X1 [K10356]
  119393817: unconventional myosin-Ia [K10356]
  119394463: LHFPL tetraspan subfamily member 2a protein-like [K23893]
  Tmhs (119396824): LHFPL tetraspan subfamily member 3 protein [K23893]
  119381634: LOW QUALITY PROTEIN: transmembrane channel-like protein [K21988]
  119399362: transmembrane channel-like protein 6 isoform X1 [K21988]
  119400489: transmembrane channel-like protein 7 isoform X1 [K21988]
  Cib2 (119385135): calcium and integrin-binding family member 3 [K23837]
  119382397: protein dachsous [K16507]
  ft (119382530): LOW QUALITY PROTEIN: cadherin-related tumor suppressor-like [K16669]
  119397454: protocadherin Fat 4 isoform X1 [K16669]
  119405994: multiple PDZ domain protein isoform X1 [K06095]
  sdt (119374700): LOW QUALITY PROTEIN: protein PALS1 [K06091]
  119391177: arginine-glutamic acid dipeptide repeats protein [K05628]
  119382356: LOW QUALITY PROTEIN: fat-like cadherin-related tumor suppressor homolog [K16506]
  ena (119374595): protein enabled isoform X1 [K05746]
  stan (119371845): protocadherin-like wing polarity protein stan isoform X1 [K04600]
  Vang (119394408): vang-like protein 2 [K04510]
  119396358: protein prickle isoform X1 [K04511]
  dgo (119396120): ankyrin repeat domain-containing protein 6-like isoform X1 [K21435]
  DAAM (119401536): LOW QUALITY PROTEIN: disheveled-associated activator of morphogenesis 1-like [K04512]
  bsk (119406104): stress-activated protein kinase JNK [K04440; EC 2.7.11.24]
